A KEGG organism pathway
Organism: Umbribacter vaginalis (Prokaryotes > Bacteria > Actinomycetota > Umbribacter)
Genes are placed on KEGG's reference pathway by orthology. The organism may not use every step.
Only part of this genome's gene assignments is listed here.

## Reactions
(2S,4S)-4-Hydroxy-2,3,4,5-tetrahydrodipicolinate => 2,3,4,5-Tetrahydrodipicolinate. 2,3,4,5-Tetrahydrodipicolinate + NAD+ + H2O <=> (2S,4S)-4-Hydroxy-2,3,4,5-tetrahydrodipicolinate + NADH + H+ (R04198, EC 1.17.1.8). Catalysed by 4-hydroxy-tetrahydrodipicolinate reductase: dapB (ACTQKJ_02925).
(2S,4S)-4-Hydroxy-2,3,4,5-tetrahydrodipicolinate => 2,3,4,5-Tetrahydrodipicolinate. 2,3,4,5-Tetrahydrodipicolinate + NADP+ + H2O <=> (2S,4S)-4-Hydroxy-2,3,4,5-tetrahydrodipicolinate + NADPH + H+ (R04199, EC 1.17.1.8). Catalysed by 4-hydroxy-tetrahydrodipicolinate reductase: dapB.

The pathway described above: Lysine biosynthesis - Umbribacter vaginalis
KEGG pathway uva00300
Class: Metabolism > Amino acid metabolism
